RNA processing > pre-mRNA splicing > U2-type-intron-specific major spliceosome > U2 small nuclear ribonucleoprotein particle (snRNP) > splicing factor 3A complex
Eragrostis curvula, MapMan bin assignment (PLAZA 5.0)

Identifier: 16.2.1.2.3
Parent bin: RNA processing > pre-mRNA splicing > U2-type-intron-specific major spliceosome > U2 small nuclear ribonucleoprotein particle (snRNP)
Child terms with annotated genes: RNA processing > pre-mRNA splicing > U2-type-intron-specific major spliceosome > U2 small nuclear ribonucleoprotein particle (snRNP) > splicing factor 3A complex > component SF3A1 (1); RNA processing > pre-mRNA splicing > U2-type-intron-specific major spliceosome > U2 small nuclear ribonucleoprotein particle (snRNP) > splicing factor 3A complex > component SF3A2 (2); RNA processing > pre-mRNA splicing > U2-type-intron-specific major spliceosome > U2 small nuclear ribonucleoprotein particle (snRNP) > splicing factor 3A complex > component SF3A3 (2)

RNA processing > pre-mRNA splicing > U2-type-intron-specific major spliceosome > U2 small nuclear ribonucleoprotein particle (snRNP) > splicing factor 3A complex > component SF3A1 (1):
EJB05_32274

RNA processing > pre-mRNA splicing > U2-type-intron-specific major spliceosome > U2 small nuclear ribonucleoprotein particle (snRNP) > splicing factor 3A complex > component SF3A2 (2):
EJB05_07249 EJB05_07250

RNA processing > pre-mRNA splicing > U2-type-intron-specific major spliceosome > U2 small nuclear ribonucleoprotein particle (snRNP) > splicing factor 3A complex > component SF3A3 (2):
EJB05_17394, EJB05_55778
